Other Amino Acid Metabolism in Thalassobaculum salexigens DSM 19539
Subsystem of EMBL GEMs Thalassobaculum salexigens DSM 19539, a genome-scale metabolic model of Thalassobaculum salexigens DSM 19539. It holds 3 reactions and 5 genes.
The model file names no subsystems; reactions are grouped by the subsystem or pathway that their identifiers have in BiGG, VMH, KEGG or MetaCyc, so a group may be only a fragment of its pathway.

reaction | equation | compartment | EC | gene rule | PMID
CHOLD: Choline dehydrogenase | Choline + NAD+ => Betaine aldehyde + H+ + NADH | cytosol | 1.1.1.1 | WP_028793729.1 or WP_028795589.1 or WP_038013998.1 | -
DALAOX: D amino acid oxidase | D-Alanine + H2O + O2 => Hydrogen peroxide + Ammonium + Pyruvate | cytosol | 1.4.3.3 | WP_028795046.1 | -
GTMLT: G glutamyltransferase | L-Alanine + Reduced glutathione => Cys-Gly + 5 L Glutamyl L alanine | cytosol | 2.3.2.2 | WP_028794237.1 | -